Organism: Citrus clementina
Source: MapMan bin assignment (PLAZA 5.0)

Monoacylglycerol (6):
- LOC18039411 (caffeoylshikimate esterase)
- LOC18043960 (caffeoylshikimate esterase)
- LOC18043961 (caffeoylshikimate esterase)
- LOC18045884 (caffeoylshikimate esterase)
- LOC18050919 (caffeoylshikimate esterase)
- LOC18053321 (caffeoylshikimate esterase)

Subgroup 2 (12):
Ciclev10018296m.g, LOC18031375, LOC18035334, LOC18035722, LOC18035728, LOC18036762, LOC18036802, LOC18042825, LOC18042882, LOC18051398, LOC18051399, LOC18052967

MapMan bin: Lipid metabolism > lipid degradation > triacylglycerol lipase activities
Identifier: 5.7.1
Parent bin: Lipid metabolism > lipid degradation
Child terms with annotated genes: Lipid metabolism > lipid degradation > triacylglycerol lipase activities > monoacylglycerol lipase (6); Lipid metabolism > lipid degradation > triacylglycerol lipase activities > diacyl-/triacylglycerol lipase activities (12)
